# Edwardsiella piscicida S07-262

Carbohydrate-active enzymes of this genome, by CAZy family (locus or protein name [GenBank protein]).
Taxonomy ID: 1263550
Lineage: cellular organisms; Bacteria; Pseudomonadati; Pseudomonadota; Gammaproteobacteria; Enterobacterales; Hafniaceae; Edwardsiella
Glycoside Hydrolases (GH) in 33 proteins; GlycosylTransferases (GT) in 44 proteins; Polysaccharide Lyases (PL) in 2 proteins; Carbohydrate Esterases (CE) in 3 proteins; Carbohydrate-Binding Modules (CBM) in 6 proteins

GH1
  DCF34_14385 [UCQ34128.1]
  DCF34_08055 (AscB) [UCQ36240.1]
GH2
  DCF34_08995 [UCQ33138.1]
  DCF34_14650 (UidA) [UCQ34175.1]
GH3
  DCF34_08765 (NagZ) [UCQ33094.1]
  DCF34_13880 [UCQ34036.1]
  DCF34_11390 (BglX) [UCQ33601.1]
  DCF34_00085 [UCQ34649.1]
GH4
  DCF34_08890 [UCQ33117.1]
  DCF34_14590 [UCQ34165.1]
GH8
  DCF34_16330 (BcsZ) [UCQ34487.1]
GH13
  DCF34_07765 [UCQ36026.1]
GH20
  DCF34_12515 [UCQ36266.1]
GH23
  DCF34_12755 [UCQ33842.1]
  DCF34_12960 [UCQ33876.1]
  DCF34_07540 [UCQ35984.1]
  DCF34_01195 (MltC) [UCQ34840.1]
  DCF34_03715 (MltF) [UCQ35303.1]
  DCF34_02580 (SltY) [UCQ36183.1]
  DCF34_04265 [UCQ35401.1]
GH23+CBM50+CBM50
  DCF34_13660 (MltD) [UCQ34005.1]
GH33
  DCF34_06005 [UCQ35716.1]
GH73
  DCF34_05960 (FlgJ) [UCQ35708.1]
GH77
  DCF34_15970 (MalQ) [UCQ34419.1]
GH102
  DCF34_03435 (MltA) [UCQ35248.1]
GH105
  DCF34_12095 [UCQ33732.1]
GH108
  DCF34_09770 [UCQ33289.1]
GH154
  DCF34_12080 [UCQ33729.1]
GH186
  DCF34_05575 [UCQ36206.1]
GHnc
  DCF34_10125 (MltG) [UCQ33356.1]
GT2
  DCF34_08975 [UCQ33134.1]
  DCF34_16340 (BcsA) [UCQ34489.1]
  DCF34_00200 [UCQ34671.1]
  DCF34_09010 [UCQ33141.1]
  DCF34_09060 [UCQ33151.1]
  DCF34_05755 [UCQ35676.1]
  DCF34_06230 (ArnC) [UCQ35754.1]
  DCF34_04015 [UCQ35353.1]
  DCF34_05580 (MdoH) [UCQ35642.1]
  DCF34_05745 [UCQ35674.1]
GT4
  DCF34_00230 [UCQ34677.1]
  DCF34_09065 [UCQ33152.1]
  DCF34_00215 [UCQ34674.1]
  DCF34_00235 [UCQ34678.1]
  DCF34_00240 [UCQ34679.1]
  DCF34_09070 [UCQ33153.1]
  DCF34_00210 [UCQ34673.1]
  DCF34_05770 [UCQ35679.1]
  DCF34_05760 [UCQ35677.1]
  DCF34_05765 [UCQ35678.1]
GT5
  DCF34_15995 (GlgA) [UCQ34424.1]
GT9
  DCF34_00250 (RfaC) [UCQ34681.1]
  DCF34_00220 (RfaQ) [UCQ34675.1]
  DCF34_00255 (RfaF) [UCQ34682.1]
GT19
  DCF34_03605 (LpxB) [UCQ35282.1]
GT25
  DCF34_10915 [UCQ33511.1]
GT26
  DCF34_00410 (RffM) [UCQ34712.1]
GT28
  DCF34_03060 (MurG) [UCQ35180.1]
GT30
  DCF34_00205 (WaaA) [UCQ34672.1]
GT35
  DCF34_12865 (GlgP) [UCQ33864.1]
  DCF34_15965 (MalP) [UCQ34418.1]
  DCF34_16000 (GlgP) [UCQ36292.1]
GT51
  DCF34_15790 (MrcA) [UCQ34386.1]
  DCF34_02525 (MtgA) [UCQ35084.1]
  DCF34_03330 (MrcB) [UCQ35231.1]
GT52
  DCF34_05800 [UCQ35684.1]
GT56
  DCF34_00400 [UCQ34710.1]
GT73
  DCF34_11380 [UCQ33599.1]
GT83
  DCF34_06245 (ArnT) [UCQ35757.1]
GT119
  DCF34_03055 (FtsW) [UCQ35179.1]
  DCF34_12705 (MrdB) [UCQ33832.1]
GT120
  DCF34_00405 (WzyE) [UCQ34711.1]
GT121
  DCF34_00245 [UCQ34680.1]
GT134
  DCF34_05750 [UCQ35675.1]
PL8
  DCF34_14135 [UCQ34083.1]
  DCF34_14140 [UCQ34084.1]
CE9
  DCF34_12545 (NagA) [UCQ33807.1]
  DCF34_12100 (NagA) [UCQ33733.1]
CE11
  DCF34_03090 (LpxC) [UCQ35186.1]
CBM34+GH13
  DCF34_04565 (MalZ) [UCQ35457.1]
CBM48+GH13
  DCF34_15980 (GlgB) [UCQ34421.1]
  DCF34_15985 (GlgX) [UCQ34422.1]
CBM50
  DCF34_13935 (NlpD) [UCQ36275.1]
CBM50+CBM50
  DCF34_01610 (AmiB) [UCQ34915.1]